NAD(+) biosynthesis in Leptospira neocaledonica

Class: Cofactor biosynthesis. Proteins placed by automatic annotation (unreviewed entries).

Sub-pathway: deamido-NAD(+) from nicotinate D-ribonucleotide
Step 1 of 1: nicotinate-nucleotide adenylyltransferase (EC 2.7.7.18). Genes: nadD (CH365_10025, A0A2M9ZZB1)
  nicotinate beta-D-ribonucleotide + ATP + H(+) = deamido-NAD(+) + diphosphate [RHEA:22860]

Sub-pathway: NAD(+) from deamido-NAD(+) (L-Gln route)
Step 1 of 1: NAD(+) synthase (glutamine-hydrolyzing) (EC 6.3.5.1). Genes: nadE (CH365_11675, A0A2M9ZXK6)
  deamido-NAD(+) + L-glutamine + ATP + H2O = L-glutamate + AMP + diphosphate + NAD(+) + H(+) [RHEA:24384]

Sub-pathway: iminoaspartate from L-aspartate (oxidase route)
Step 1 of 1: L-aspartate oxidase (EC 1.4.3.16). Genes: CH365_18510 (A0A2M9ZU66)
  L-aspartate + O2 = iminosuccinate + H2O2 [RHEA:25876]

Sub-pathway: quinolinate from iminoaspartate
Step 1 of 1: quinolinate synthase (EC 2.5.1.72). Genes: nadA (CH365_04720, A0A2N0A2Q4)
  iminosuccinate + dihydroxyacetone phosphate = quinolinate + phosphate + 2 H2O + H(+) [RHEA:25888]

Not placed at a step:
Other members. Genes: nadC (CH365_10870, A0A2M9ZYY8)
